Path2Models BMID000000140302: Cyanoamino acid metabolism
Organism: Tremblaya princeps (strain PCIT)
1 reaction.
The model assigns no subsystems; reactions are grouped by the KEGG pathway of their KEGG reaction, so a group may be only a fragment of its pathway. Arrows are two-way because the pipeline did not curate directions.

1. 5,10-Methylenetetrahydrofolate:glycine hydroxymethyltransferase, EC 2.1.2.1
   (6R)-5,10-methylenetetrahydrofolate + H2O + glycine <-> L-serine + (6S)-5,6,7,8-tetrahydrofolate  (intracellular)